Arginine and proline metabolism - Anolis sagrei ordinatus (Brown anole)
KEGG pathway asao00330
Organism: Anolis sagrei ordinatus (Brown anole) (Eukaryotes > Animals > Reptiles > Squamata)
Derived from the reference map by orthology, which does not show that the pathway is active here.
Class: Metabolism > Amino acid metabolism

## Proline metabolism (module M00972, complete in this genome)
1) L-Ornithine <=> L-Glutamate 5-semialdehyde. L-Ornithine + 2-Oxoglutarate <=> L-Glutamate 5-semialdehyde + L-Glutamate (R00667, EC 2.6.1.13). Catalysed by ornithine--oxo-acid transaminase: OAT (132771038).
2) L-Glutamate 5-semialdehyde <=> (S)-1-Pyrroline-5-carboxylate. L-Glutamate 5-semialdehyde <=> (S)-1-Pyrroline-5-carboxylate + H2O (R03314). Non-enzymatic.
3) (S)-1-Pyrroline-5-carboxylate <=> L-Proline. L-Proline + NAD+ <=> (S)-1-Pyrroline-5-carboxylate + NADH + H+ (R01248, EC 1.5.1.2). Catalysed by pyrroline-5-carboxylate reductase: PYCR1 (132768701), PYCR3 (132775154). Alternatively: L-Proline + NADP+ <=> (S)-1-Pyrroline-5-carboxylate + NADPH + H+ (R01251, EC 1.5.1.2). Catalysed by pyrroline-5-carboxylate reductase: PYCR1, PYCR3.
4) L-Proline => (S)-1-Pyrroline-5-carboxylate. L-Proline + Quinone <=> (S)-1-Pyrroline-5-carboxylate + Hydroquinone (R01253, EC 1.5.5.2). Catalysed by proline dehydrogenase: PRODH (132781249).

## Proline biosynthesis, glutamate => proline (module M00015, complete in this genome)
1) L-Glutamate => L-Glutamyl 5-phosphate. ATP + L-Glutamate <=> ADP + L-Glutamyl 5-phosphate (R00239, EC 2.7.2.11). Catalysed by delta-1-pyrroline-5-carboxylate synthetase: ALDH18A1 (132770829).
2) L-Glutamyl 5-phosphate => L-Glutamate 5-semialdehyde. L-Glutamate 5-semialdehyde + Orthophosphate + NADP+ <=> L-Glutamyl 5-phosphate + NADPH + H+ (R03313, EC 1.2.1.41). Catalysed by delta-1-pyrroline-5-carboxylate synthetase: ALDH18A1.
3) L-Glutamate 5-semialdehyde <=> (S)-1-Pyrroline-5-carboxylate. L-Glutamate 5-semialdehyde <=> (S)-1-Pyrroline-5-carboxylate + H2O (R03314). Non-enzymatic.
4) (S)-1-Pyrroline-5-carboxylate <=> L-Proline. Reaction R01251 (PYCR1, PYCR3), as in step 3 of module M00972.

## Polyamine biosynthesis, arginine => ornithine => putrescine (module M00134, complete in this genome)
1) L-Arginine => L-Ornithine. L-Arginine + H2O <=> L-Ornithine + Urea (R00551, EC 3.5.3.1). Catalysed by arginase: ARG2 (132767422).
2) L-Ornithine => Putrescine. L-Ornithine <=> Putrescine + CO2 (R00670, EC 4.1.1.17). Catalysed by ornithine decarboxylase: 132767251, ODC1 (132782791).

## GABA biosynthesis, eukaryotes, putrescine => GABA (module M00135, complete in this genome)
1) Putrescine => N-Acetylputrescine. Reaction R01156. No gene is listed for this step.
2) N-Acetylputrescine => N4-Acetylaminobutanal. N-Acetylputrescine + H2O + Oxygen <=> N4-Acetylaminobutanal + Ammonia + Hydrogen peroxide (R04025, EC 1.4.3.4). Catalysed by monoamine oxidase: 132771790, 132771791.
3) N4-Acetylaminobutanal => 4-Acetamidobutanoate. N4-Acetylaminobutanal + NAD+ + H2O <=> 4-Acetamidobutanoate + NADH + H+ (R05050, EC 1.2.1.3). Catalysed by aldehyde dehydrogenase (NAD+): 132763267, ALDH16A1 (132777934), ALDH2 (132781681); aldehyde dehydrogenase family 9 member A1: ALDH9A1 (132774302); aldehyde dehydrogenase family 7 member A1: ALDH7A1 (132767248).
4) 4-Acetamidobutanoate => 4-Aminobutanoate. Reaction R01987. No gene is listed for this step.

## Polyamine biosynthesis, arginine => agmatine => putrescine => spermidine (module M00133, partly present)
1) L-Arginine => Agmatine. L-Arginine <=> Agmatine + CO2 (R00566, EC 4.1.1.19). Catalysed by arginine decarboxylase: 132765281, AZIN2 (132780399).
2) Agmatine => Putrescine. Reaction R01157. No gene is listed for this step.
3) New starting compound: S-Adenosyl-L-methionine => S-Adenosylmethioninamine. S-Adenosyl-L-methionine + H+ <=> S-Adenosylmethioninamine + CO2 (R00178, EC 4.1.1.50). Catalysed by S-adenosylmethionine decarboxylase: AMD1 (132760867).
4) S-Adenosylmethioninamine + Putrescine => Spermidine. S-Adenosylmethioninamine + Putrescine <=> 5'-Methylthioadenosine + Spermidine (R01920, EC 2.5.1.16). Catalysed by spermidine synthase: SRM (132764800).

## Creatine pathway (module M00047, partly present)
1) L-Arginine <=> Guanidinoacetate. Reaction R00565. No gene is listed for this step.
2) Guanidinoacetate => Creatine. S-Adenosyl-L-methionine + Guanidinoacetate <=> S-Adenosyl-L-homocysteine + Creatine (R01883, EC 2.1.1.2). Catalysed by guanidinoacetate N-methyltransferase: GAMT (132781077).
3) Creatine => Phosphocreatine. ATP + Creatine <=> ADP + Phosphocreatine (R01881, EC 2.7.3.2). Catalysed by creatine kinase: CKB (132761775), CKMT1A (132762466), CKMT2 (132767110); creatine kinase M-type: CKM (132780764).
4) Phosphocreatine => Creatinine. Phosphocreatine <=> Creatinine + Orthophosphate (R07420). Non-enzymatic.

## Further reactions
* L-Glutamate 5-semialdehyde => L-Glutamate. L-Glutamate 5-semialdehyde + NADP+ + H2O <=> L-Glutamate + NADPH + H+ (R13148, EC 1.2.1.88). Catalysed by 1-pyrroline-5-carboxylate dehydrogenase: ALDH4A1 (132770147).
* L-Arginine => N(omega)-Hydroxyarginine. L-Arginine + Oxygen + NADPH + H+ <=> N(omega)-Hydroxyarginine + NADP+ + H2O (R00558, EC 1.14.13.39). Catalysed by nitric-oxide synthase, brain: NOS1 (132781320); nitric-oxide synthase, inducible: NOS2 (132763536); nitric-oxide synthase, endothelial: NOS3 (132779125).
* N(omega)-Hydroxyarginine => Nitric oxide. NADPH + 2 N(omega)-Hydroxyarginine + 2 Oxygen + H+ <=> NADP+ + 2 Nitric oxide + 2 L-Citrulline + 2 H2O (R00111, EC 1.14.13.39). Catalysed by nitric-oxide synthase, brain: NOS1; nitric-oxide synthase, inducible: NOS2; nitric-oxide synthase, endothelial: NOS3.
* 4-Guanidinobutanoate <=> 4-Aminobutanoate. 4-Guanidinobutanoate + H2O <=> 4-Aminobutanoate + Urea (R01990, EC 3.5.3.7). Catalysed by taurocyamine/4-guanidinobutanoate/3-guanidinopropanoate hydrolase: AGMAT (132764694).
* 4-Aminobutanoate <=> Homocarnosine. ATP + L-Histidine + 4-Aminobutanoate <=> ADP + Orthophosphate + Homocarnosine (R01991, EC 6.3.2.11). Catalysed by carnosine synthase: CARNS1 (132773259).
* 4-Aminobutanoate => Homocarnosine. Homocarnosine + H2O <=> 4-Aminobutanoate + L-Histidine (R01992, EC 3.4.13.18, 3.4.13.20). Catalysed by beta-Ala-His dipeptidase: CNDP1 (132774677); cytosolic nonspecific dipeptidase: 132771668, 132774676, CNDP2 (132774678).
* Putrescine => 4-Aminobutyraldehyde. Putrescine + Oxygen + H2O <=> 4-Aminobutyraldehyde + Ammonia + Hydrogen peroxide (R01151, EC 1.4.3.22). Catalysed by diamine oxidase: AOC1 (132779098).
* 4-Aminobutyraldehyde => 4-Aminobutanoate. 4-Aminobutyraldehyde + NADP+ + H2O <=> 4-Aminobutanoate + NADPH + H+ (R01986, EC 1.2.1.3). Catalysed by aldehyde dehydrogenase (NAD+): 132763267, ALDH16A1, ALDH2; aldehyde dehydrogenase family 9 member A1: ALDH9A1; aldehyde dehydrogenase family 7 member A1: ALDH7A1.
* 4-Aminobutyraldehyde => 4-Aminobutanoate. 4-Aminobutyraldehyde + NAD+ + H2O <=> 4-Aminobutanoate + NADH + H+ (R02549, EC 1.2.1.3). Catalysed by aldehyde dehydrogenase (NAD+): 132763267, ALDH16A1, ALDH2; aldehyde dehydrogenase family 9 member A1: ALDH9A1; aldehyde dehydrogenase family 7 member A1: ALDH7A1.
* Putrescine => N-Acetylputrescine. Acetyl-CoA + Putrescine <=> CoA + N-Acetylputrescine (R01154, EC 2.3.1.57). Catalysed by diamine N-acetyltransferase: SATL1 (132762989), SAT1 (132771734), 132777517, 132777554, 132779174, 132779179, 132779180, 132779295.
* S-Adenosylmethioninamine + Spermidine => Spermine. S-Adenosylmethioninamine + Spermidine <=> 5'-Methylthioadenosine + Spermine (R02869, EC 2.5.1.22). Catalysed by spermine synthase: SMS (132771728).
* Spermine => Spermidine. Spermine + Oxygen + H2O <=> Spermidine + 3-Aminopropanal + Hydrogen peroxide (R09076, EC 1.5.3.16). Catalysed by spermine oxidase: SMOX (132777094).
* L-Glutamate 5-semialdehyde => L-Glutamate. L-Glutamate 5-semialdehyde + NAD+ + H2O <=> L-Glutamate + NADH + H+ (R00245, EC 1.2.1.88). Catalysed by 1-pyrroline-5-carboxylate dehydrogenase: ALDH4A1.
* (S)-1-Pyrroline-5-carboxylate => L-Glutamate. (S)-1-Pyrroline-5-carboxylate + NAD+ + 2 H2O <=> L-Glutamate + NADH + H+ (R00707, EC 1.2.1.88). Catalysed by 1-pyrroline-5-carboxylate dehydrogenase: ALDH4A1.
* L-Proline => Hydroxyproline. L-Proline + 2-Oxoglutarate + Oxygen <=> Hydroxyproline + Succinate + CO2 (R01252, EC 1.14.11.2). Catalysed by prolyl 4-hydroxylase: P4HA2 (132768875), P4HA3 (132770099), P4HA1 (132771144).
* Hydroxyproline => L-1-Pyrroline-3-hydroxy-5-carboxylate. Hydroxyproline + Quinone <=> L-1-Pyrroline-3-hydroxy-5-carboxylate + Hydroquinone (R03295, EC 1.5.5.3). Catalysed by hydroxyproline dehydrogenase: PRODH2 (132779394).
* L-1-Pyrroline-3-hydroxy-5-carboxylate => Hydroxyproline. Hydroxyproline + NAD+ <=> L-1-Pyrroline-3-hydroxy-5-carboxylate + NADH + H+ (R03291, EC 1.5.1.2). Catalysed by pyrroline-5-carboxylate reductase: PYCR1, PYCR3.
* L-1-Pyrroline-3-hydroxy-5-carboxylate => Hydroxyproline. Hydroxyproline + NADP+ <=> L-1-Pyrroline-3-hydroxy-5-carboxylate + NADPH + H+ (R03293, EC 1.5.1.2). Catalysed by pyrroline-5-carboxylate reductase: PYCR1, PYCR3.
* L-4-Hydroxyglutamate semialdehyde => L-erythro-4-Hydroxyglutamate. L-erythro-4-Hydroxyglutamate + NADH + H+ <=> L-4-Hydroxyglutamate semialdehyde + NAD+ + H2O (R05051, EC 1.2.1.88). Catalysed by 1-pyrroline-5-carboxylate dehydrogenase: ALDH4A1.
* L-erythro-4-Hydroxyglutamate => (4R)-4-Hydroxy-2-oxoglutarate. L-erythro-4-Hydroxyglutamate + 2-Oxoglutarate <=> (4R)-4-Hydroxy-2-oxoglutarate + L-Glutamate (R05052, EC 2.6.1.1). Catalysed by aspartate aminotransferase, cytoplasmic: GOT1 (132770842), GOT1L1 (132782517); aspartate aminotransferase, mitochondrial: GOT2 (132782956).
* (4R)-4-Hydroxy-2-oxoglutarate => Glyoxylate + Pyruvate. (4R)-4-Hydroxy-2-oxoglutarate <=> Pyruvate + Glyoxylate (R00471, EC 4.1.3.16). Catalysed by 4-hydroxy-2-oxoglutarate aldolase: HOGA1 (132770857).
* L-1-Pyrroline-3-hydroxy-5-carboxylate => L-erythro-4-Hydroxyglutamate. L-1-Pyrroline-3-hydroxy-5-carboxylate + NAD+ + 2 H2O <=> L-erythro-4-Hydroxyglutamate + NADH + H+ (R04444, EC 1.2.1.88). Catalysed by 1-pyrroline-5-carboxylate dehydrogenase: ALDH4A1.
* L-1-Pyrroline-3-hydroxy-5-carboxylate => L-erythro-4-Hydroxyglutamate. L-1-Pyrroline-3-hydroxy-5-carboxylate + NADP+ + 2 H2O <=> L-erythro-4-Hydroxyglutamate + NADPH + H+ (R04445, EC 1.2.1.88). Catalysed by 1-pyrroline-5-carboxylate dehydrogenase: ALDH4A1.
* D-Proline => 1-Pyrroline-2-carboxylate. D-Proline + Oxygen <=> 1-Pyrroline-2-carboxylate + Hydrogen peroxide (R02894, EC 1.4.3.3). Catalysed by D-amino-acid oxidase: DAO (132781710).
* Peptide => L-Proline. Peptide + H2O <=> L-Proline + Peptide (R00135, EC 3.4.11.5). Catalysed by cytosol aminopeptidase: LAP3 (132776359).
* trans-3-Hydroxy-L-proline => 1-Pyrroline-2-carboxylate. trans-3-Hydroxy-L-proline <=> 1-Pyrroline-2-carboxylate + H2O (R04374, EC 4.2.1.77). Catalysed by trans-L-3-hydroxyproline dehydratase: L3HYPDH (132761213).

## Modules complete in this genome
* Polyamine biosynthesis, arginine => ornithine => putrescine (M00134)
* GABA biosynthesis, eukaryotes, putrescine => GABA (M00135)
* Proline biosynthesis, glutamate => proline (M00015)
* Proline degradation, proline => glutamate (M00970)
* Proline metabolism (M00972)
